Glycine biosynthesis in Thermoanaerobacterium xylanolyticum LX-11

Class: Amino-acid biosynthesis. Proteins placed by automatic annotation (unreviewed entries).

Sub-pathway: glycine from L-serine
Step 1 of 1: glycine hydroxymethyltransferase (EC 2.1.2.1). Genes: glyA (Thexy_0455, F6BH63)
  (6R)-5,10-methylene-5,6,7,8-tetrahydrofolate + glycine + H2O = (6S)-5,6,7,8-tetrahydrofolate + L-serine [RHEA:15481]
